A KEGG organism pathway
Organism: Vibrio diabolicus (Prokaryotes > Bacteria > other Gammaproteobacteria > Vibrio)
The steps and any description are KEGG's general ones. This genome's genes are matched to them by orthology.

[Reaction sequence 1]
1) Oxaloacetate => Phosphoenolpyruvate. ATP + Oxaloacetate <=> ADP + Phosphoenolpyruvate + CO2 (R00341, EC 4.1.1.49). Catalysed by phosphoenolpyruvate carboxykinase (ATP): pckA (AL552_08920).
2) Phosphoenolpyruvate <=> 2-Phospho-D-glycerate. 2-Phospho-D-glycerate <=> Phosphoenolpyruvate + H2O (R00658, EC 4.2.1.11). Catalysed by enolase 1/2/3: AL552_21500.
3) 2-Phospho-D-glycerate <=> 3-Phospho-D-glycerate (R01518, EC 5.4.2.12). Catalysed by 2,3-bisphosphoglycerate-independent phosphoglycerate mutase: AL552_23035.
4) 3-Phospho-D-glycerate <=> 3-Phospho-D-glyceroyl phosphate. ATP + 3-Phospho-D-glycerate <=> ADP + 3-Phospho-D-glyceroyl phosphate (R01512, EC 2.7.2.3). Catalysed by phosphoglycerate kinase: pgk (AL552_21705).
5) 3-Phospho-D-glyceroyl phosphate <=> D-Glyceraldehyde 3-phosphate. D-Glyceraldehyde 3-phosphate + Orthophosphate + NAD+ <=> 3-Phospho-D-glyceroyl phosphate + NADH + H+ (R01061, EC 1.2.1.12). Catalysed by glyceraldehyde 3-phosphate dehydrogenase (phosphorylating): AL552_05260, gap (AL552_19360).
6) D-Glyceraldehyde 3-phosphate <=> Glycerone phosphate (R01015, EC 5.3.1.1). Catalysed by triosephosphate isomerase (TIM): AL552_09610.
7) Glycerone phosphate + D-Glyceraldehyde 3-phosphate <=> D-Fructose 1,6-bisphosphate. D-Fructose 1,6-bisphosphate <=> Glycerone phosphate + D-Glyceraldehyde 3-phosphate (R01068, EC 4.1.2.13). Catalysed by fructose-bisphosphate aldolase, class II: AL552_21700.
8) D-Fructose 1,6-bisphosphate => D-Fructose 6-phosphate. D-Fructose 1,6-bisphosphate + H2O <=> D-Fructose 6-phosphate + Orthophosphate (R00762, EC 3.1.3.11). Catalysed by fructose-1,6-bisphosphatase II: glpX (AL552_09640); fructose-1,6-bisphosphatase I: AL552_09970.

[Reaction sequence 2]
1) Pyruvate + Thiamin diphosphate => 2-(alpha-Hydroxyethyl)thiamine diphosphate. Pyruvate + Thiamin diphosphate <=> 2-(alpha-Hydroxyethyl)thiamine diphosphate + CO2 (R00014, EC 1.2.4.1). Catalysed by pyruvate dehydrogenase E1 component: aceE (AL552_21235).
2) 2-(alpha-Hydroxyethyl)thiamine diphosphate + Enzyme N6-(lipoyl)lysine <=> [Dihydrolipoyllysine-residue acetyltransferase] S-acetyldihydrolipoyllysine + Thiamin diphosphate (R03270, EC 1.2.4.1). Catalysed by pyruvate dehydrogenase E1 component: aceE.
3) [Dihydrolipoyllysine-residue acetyltransferase] S-acetyldihydrolipoyllysine <=> Acetyl-CoA + Enzyme N6-(dihydrolipoyl)lysine. Acetyl-CoA + Enzyme N6-(dihydrolipoyl)lysine <=> CoA + [Dihydrolipoyllysine-residue acetyltransferase] S-acetyldihydrolipoyllysine (R02569, EC 2.3.1.12). Catalysed by pyruvate dehydrogenase E2 component (dihydrolipoyllysine-residue acetyltransferase): aceF (AL552_21230).
- Alternative to steps 1-3: Pyruvate => Acetyl-CoA. Pyruvate + CoA + NAD+ <=> Acetyl-CoA + CO2 + NADH + H+ (R00209, EC 1.2.1.104). Catalysed by pyruvate dehydrogenase E1 component: aceE; dihydrolipoyl dehydrogenase: lpdA (AL552_21225), AL552_22615; pyruvate dehydrogenase E2 component (dihydrolipoyllysine-residue acetyltransferase): aceF. Alternatively: 2 Reduced ferredoxin + Acetyl-CoA + CO2 + 2 H+ <=> 2 Oxidized ferredoxin + Pyruvate + CoA (R01196, EC 1.2.7.11). Catalysed by 2-oxoglutarate/2-oxoacid ferredoxin oxidoreductase subunit beta: AL552_05700.
4) Enzyme N6-(dihydrolipoyl)lysine <=> Enzyme N6-(lipoyl)lysine. Enzyme N6-(dihydrolipoyl)lysine + NAD+ <=> Enzyme N6-(lipoyl)lysine + NADH + H+ (R07618, EC 1.8.1.4). Catalysed by dihydrolipoyl dehydrogenase: lpdA, AL552_22615.

[Reaction sequence 3 (genes listed for only part of it)]
1) alpha-D-Glucose => alpha-D-Glucose 6-phosphate. Reaction R01786 or R02189 or R09085. No gene is listed for this step.
2) alpha-D-Glucose 6-phosphate <=> D-Fructose 6-phosphate (R13199, EC 5.3.1.9). Catalysed by glucose-6-phosphate isomerase: AL552_22505.
3) D-Fructose 6-phosphate => D-Fructose 1,6-bisphosphate. ATP + D-Fructose 6-phosphate <=> ADP + D-Fructose 1,6-bisphosphate (R00756, EC 2.7.1.11). Catalysed by 6-phosphofructokinase 1: pfkA (AL552_23145).
4) D-Fructose 1,6-bisphosphate <=> Glycerone phosphate + D-Glyceraldehyde 3-phosphate. Reaction R01068 (AL552_21700), as in step 7 of reaction sequence 1.
5) Glycerone phosphate <=> D-Glyceraldehyde 3-phosphate. Reaction R01015 (AL552_09610), as in step 6 of reaction sequence 1.
6) D-Glyceraldehyde 3-phosphate <=> 3-Phospho-D-glyceroyl phosphate. Reaction R01061 (AL552_05260, gap), as in step 5 of reaction sequence 1.
7) 3-Phospho-D-glyceroyl phosphate <=> 3-Phospho-D-glycerate. Reaction R01512 (pgk), as in step 4 of reaction sequence 1.
8) 3-Phospho-D-glycerate <=> 2-Phospho-D-glycerate. Reaction R01518 (AL552_23035), as in step 3 of reaction sequence 1.
9) 2-Phospho-D-glycerate <=> Phosphoenolpyruvate. Reaction R00658 (AL552_21500), as in step 2 of reaction sequence 1.
10) Phosphoenolpyruvate => Pyruvate. ATP + Pyruvate <=> ADP + Phosphoenolpyruvate (R00200, EC 2.7.1.40). Catalysed by pyruvate kinase: pyk (AL552_06820), AL552_10195, pyk (AL552_18825).

[Further reactions]
- alpha-D-Glucose <=> beta-D-Glucose (R01602, EC 5.1.3.3). Catalysed by aldose 1-epimerase: galM (AL552_20625).
- alpha-D-Glucose 6-phosphate <=> beta-D-Glucose 6-phosphate (R02739, EC 5.1.3.15, 5.3.1.9). Catalysed by glucose-6-phosphate 1-epimerase: AL552_19365; glucose-6-phosphate isomerase: AL552_22505.
- alpha-D-Glucose 6-phosphate <=> beta-D-Fructose 6-phosphate (R02740, EC 5.3.1.9). Catalysed by glucose-6-phosphate isomerase: AL552_22505.
- Pyruvate <=> Phosphoenolpyruvate. ATP + Pyruvate + H2O <=> AMP + Phosphoenolpyruvate + Orthophosphate (R00199, EC 2.7.9.2). Catalysed by pyruvate, water dikinase: AL552_04730.
- Acetate => Acetyl-CoA. ATP + Acetate + CoA <=> AMP + Diphosphate + Acetyl-CoA (R00235, EC 6.2.1.1). Catalysed by acetyl-CoA synthetase: acs (AL552_23255).
- Acetaldehyde <=> Acetate. Acetaldehyde + NAD+ + H2O <=> Acetate + NADH + H+ (R00710, EC 1.2.1.3). Catalysed by aldehyde dehydrogenase (NAD+): AL552_01520.
- Acetaldehyde <=> Acetate. Acetaldehyde + NADP+ + H2O <=> Acetate + NADPH + H+ (R00711, EC 1.2.1.-). Catalysed by aldehyde dehydrogenase: AL552_15305.
- (S)-Lactate <=> Pyruvate. (S)-Lactate + NAD+ <=> Pyruvate + NADH + H+ (R00703, EC 1.1.1.27). Catalysed by L-lactate dehydrogenase: AL552_02530.
- Ethanol <=> Acetaldehyde. Ethanol + NAD+ <=> Acetaldehyde + NADH + H+ (R00754, EC 1.1.1.1). Catalysed by S-(hydroxymethyl)glutathione dehydrogenase / alcohol dehydrogenase: AL552_02870; acetaldehyde dehydrogenase / alcohol dehydrogenase: AL552_19245; alcohol dehydrogenase: AL552_00595.
- D-Glucose 1-phosphate <=> alpha-D-Glucose 6-phosphate (R00959, EC 5.4.2.2). Catalysed by phosphoglucomutase: AL552_12585.
- D-Glucose => alpha-D-Glucose 6-phosphate. Protein N(pi)-phospho-L-histidine + D-Glucose <=> Protein histidine + alpha-D-Glucose 6-phosphate (R02738, EC 2.7.1.199). Catalysed by sugar PTS system EIIA component: AL552_12360; glucose PTS system EIICB or EIICBA component: AL552_03535, AL552_18855.
- Salicin => Salicin 6-phosphate. Protein N(pi)-phospho-L-histidine + Salicin <=> Protein histidine + Salicin 6-phosphate (R04394, EC 2.7.1.-). Catalysed by sugar PTS system EIIA component: AL552_12360.
- Salicin 6-phosphate => beta-D-Glucose 6-phosphate. Salicin 6-phosphate + H2O <=> Salicyl alcohol + beta-D-Glucose 6-phosphate (R05134, EC 3.2.1.86). Catalysed by 6-phospho-beta-glucosidase: AL552_21970; 6-phospho-beta-glucosidase: AL552_02365.
- Arbutin => Arbutin 6-phosphate. Protein N(pi)-phospho-L-histidine + Arbutin <=> Protein histidine + Arbutin 6-phosphate (R05132, EC 2.7.1.-). Catalysed by sugar PTS system EIIA component: AL552_12360.
- Arbutin 6-phosphate => beta-D-Glucose 6-phosphate. Arbutin 6-phosphate + H2O <=> Hydroquinone + beta-D-Glucose 6-phosphate (R05133, EC 3.2.1.86). Catalysed by 6-phospho-beta-glucosidase: AL552_21970; 6-phospho-beta-glucosidase: AL552_02365.

Name of this pathway: Glycolysis / Gluconeogenesis - Vibrio diabolicus
KEGG pathway vdb00010
Class: Metabolism > Carbohydrate metabolism

[Modules complete in this genome]
- Glycolysis, core module involving three-carbon compounds (M00002)
- Gluconeogenesis, oxaloacetate => fructose-6P (M00003)
- Pyruvate oxidation, pyruvate => acetyl-CoA (M00307)
